A KEGG organism pathway
Organism: Streptomonospora nanhaiensis (Prokaryotes > Bacteria > Actinomycetota > Streptomonospora)
Projected from a reference pathway through KEGG orthologs, so not all of it need apply to this organism.

Reaction sequence 1
1) alpha-D-Glucose => alpha-D-Glucose 6-phosphate. ATP + alpha-D-Glucose <=> ADP + alpha-D-Glucose 6-phosphate (R01786, EC 2.7.1.2). Catalysed by glucokinase: OUQ99_08555, OUQ99_27440. Alternatively: Polyphosphate + alpha-D-Glucose <=> Polyphosphate + alpha-D-Glucose 6-phosphate (R02189, EC 2.7.1.63). Catalysed by polyphosphate glucokinase: OUQ99_20140.
2) alpha-D-Glucose 6-phosphate <=> D-Fructose 6-phosphate (R13199, EC 5.3.1.9). Catalysed by glucose-6-phosphate isomerase: pgi (OUQ99_11440).
3) D-Fructose 6-phosphate => D-Fructose 1,6-bisphosphate. ATP + D-Fructose 6-phosphate <=> ADP + D-Fructose 1,6-bisphosphate (R00756, EC 2.7.1.11). Catalysed by ATP-dependent phosphofructokinase / diphosphate-dependent phosphofructokinase: OUQ99_08595.
4) D-Fructose 1,6-bisphosphate <=> Glycerone phosphate + D-Glyceraldehyde 3-phosphate (R01068, EC 4.1.2.13). Catalysed by fructose-bisphosphate aldolase, class II: fbaA (OUQ99_30285).
5) Glycerone phosphate <=> D-Glyceraldehyde 3-phosphate. D-Glyceraldehyde 3-phosphate <=> Glycerone phosphate (R01015, EC 5.3.1.1). Catalysed by triosephosphate isomerase (TIM): tpiA (OUQ99_09130).
6) D-Glyceraldehyde 3-phosphate <=> 3-Phospho-D-glyceroyl phosphate. D-Glyceraldehyde 3-phosphate + Orthophosphate + NAD+ <=> 3-Phospho-D-glyceroyl phosphate + NADH + H+ (R01061, EC 1.2.1.12). Catalysed by glyceraldehyde 3-phosphate dehydrogenase (phosphorylating): gap (OUQ99_09120).
7) 3-Phospho-D-glyceroyl phosphate <=> 3-Phospho-D-glycerate. ATP + 3-Phospho-D-glycerate <=> ADP + 3-Phospho-D-glyceroyl phosphate (R01512, EC 2.7.2.3). Catalysed by phosphoglycerate kinase: OUQ99_09125.
8) 3-Phospho-D-glycerate <=> 2-Phospho-D-glycerate. 2-Phospho-D-glycerate <=> 3-Phospho-D-glycerate (R01518, EC 5.4.2.11). Catalysed by 2,3-bisphosphoglycerate-dependent phosphoglycerate mutase: OUQ99_02485.
9) 2-Phospho-D-glycerate <=> Phosphoenolpyruvate. 2-Phospho-D-glycerate <=> Phosphoenolpyruvate + H2O (R00658, EC 4.2.1.11). Catalysed by enolase 1/2/3: eno (OUQ99_26965).
10) Phosphoenolpyruvate => Pyruvate. ATP + Pyruvate <=> ADP + Phosphoenolpyruvate (R00200, EC 2.7.1.40). Catalysed by pyruvate kinase: pyk (OUQ99_22340).

Reaction sequence 2
1) Oxaloacetate => Phosphoenolpyruvate. GTP + Oxaloacetate <=> GDP + Phosphoenolpyruvate + CO2 (R00431, EC 4.1.1.32). Catalysed by phosphoenolpyruvate carboxykinase (GTP): OUQ99_03520. Alternatively: ITP + Oxaloacetate <=> IDP + Phosphoenolpyruvate + CO2 (R00726, EC 4.1.1.32). Catalysed by phosphoenolpyruvate carboxykinase (GTP): OUQ99_03520.
2) Phosphoenolpyruvate <=> 2-Phospho-D-glycerate. Reaction R00658 (eno), as in step 9 of reaction sequence 1.
3) 2-Phospho-D-glycerate <=> 3-Phospho-D-glycerate. Reaction R01518 (OUQ99_02485), as in step 8 of reaction sequence 1.
4) 3-Phospho-D-glycerate <=> 3-Phospho-D-glyceroyl phosphate. Reaction R01512 (OUQ99_09125), as in step 7 of reaction sequence 1.
5) 3-Phospho-D-glyceroyl phosphate <=> D-Glyceraldehyde 3-phosphate. Reaction R01061 (gap), as in step 6 of reaction sequence 1.
6) D-Glyceraldehyde 3-phosphate <=> Glycerone phosphate. Reaction R01015 (tpiA), as in step 5 of reaction sequence 1.
7) Glycerone phosphate + D-Glyceraldehyde 3-phosphate <=> D-Fructose 1,6-bisphosphate. Reaction R01068 (fbaA), as in step 4 of reaction sequence 1.
8) D-Fructose 1,6-bisphosphate => D-Fructose 6-phosphate. D-Fructose 1,6-bisphosphate + H2O <=> D-Fructose 6-phosphate + Orthophosphate (R00762, EC 3.1.3.11). Catalysed by fructose-1,6-bisphosphatase II: glpX (OUQ99_26740).

Reaction sequence 3
1) Pyruvate + Thiamin diphosphate => 2-(alpha-Hydroxyethyl)thiamine diphosphate. Pyruvate + Thiamin diphosphate <=> 2-(alpha-Hydroxyethyl)thiamine diphosphate + CO2 (R00014, EC 1.2.4.1). Catalysed by pyruvate dehydrogenase E1 component subunit alpha: pdhA (OUQ99_30970); pyruvate dehydrogenase E1 component subunit beta: OUQ99_30975.
2) 2-(alpha-Hydroxyethyl)thiamine diphosphate + Enzyme N6-(lipoyl)lysine <=> [Dihydrolipoyllysine-residue acetyltransferase] S-acetyldihydrolipoyllysine + Thiamin diphosphate (R03270, EC 1.2.4.1). Catalysed by pyruvate dehydrogenase E1 component subunit alpha: pdhA; pyruvate dehydrogenase E1 component subunit beta: OUQ99_30975.
3) [Dihydrolipoyllysine-residue acetyltransferase] S-acetyldihydrolipoyllysine <=> Acetyl-CoA + Enzyme N6-(dihydrolipoyl)lysine. Acetyl-CoA + Enzyme N6-(dihydrolipoyl)lysine <=> CoA + [Dihydrolipoyllysine-residue acetyltransferase] S-acetyldihydrolipoyllysine (R02569, EC 2.3.1.12). Catalysed by pyruvate dehydrogenase E2 component (dihydrolipoyllysine-residue acetyltransferase): sucB (OUQ99_08365), OUQ99_30980.
- Alternative to steps 1-3: Pyruvate => Acetyl-CoA. Pyruvate + CoA + NAD+ <=> Acetyl-CoA + CO2 + NADH + H+ (R00209, EC 1.2.1.104). Catalysed by pyruvate dehydrogenase E1 component subunit alpha: pdhA; pyruvate dehydrogenase E1 component subunit beta: OUQ99_30975; dihydrolipoyl dehydrogenase: lpdA (OUQ99_01080), lpdA (OUQ99_08370); pyruvate dehydrogenase E2 component (dihydrolipoyllysine-residue acetyltransferase): sucB, OUQ99_30980. Alternatively: 2 Reduced ferredoxin + Acetyl-CoA + CO2 + 2 H+ <=> 2 Oxidized ferredoxin + Pyruvate + CoA (R01196, EC 1.2.7.11). Catalysed by 2-oxoglutarate/2-oxoacid ferredoxin oxidoreductase subunit alpha: OUQ99_27910; 2-oxoglutarate/2-oxoacid ferredoxin oxidoreductase subunit beta: OUQ99_27915.
4) Enzyme N6-(dihydrolipoyl)lysine <=> Enzyme N6-(lipoyl)lysine. Enzyme N6-(dihydrolipoyl)lysine + NAD+ <=> Enzyme N6-(lipoyl)lysine + NADH + H+ (R07618, EC 1.8.1.4). Catalysed by dihydrolipoyl dehydrogenase: lpdA.

Further reactions
- alpha-D-Glucose <=> beta-D-Glucose (R01602, EC 5.1.3.3). Catalysed by aldose 1-epimerase: OUQ99_22865.
- beta-D-Glucose => beta-D-Glucose 6-phosphate. ATP + beta-D-Glucose <=> ADP + beta-D-Glucose 6-phosphate (R01600, EC 2.7.1.2). Catalysed by glucokinase: OUQ99_08555, OUQ99_27440.
- beta-D-Glucose => beta-D-Glucose 6-phosphate. Polyphosphate + beta-D-Glucose <=> Polyphosphate + beta-D-Glucose 6-phosphate (R02187, EC 2.7.1.63). Catalysed by polyphosphate glucokinase: OUQ99_20140.
- alpha-D-Glucose 6-phosphate <=> beta-D-Glucose 6-phosphate (R02739, EC 5.3.1.9). Catalysed by glucose-6-phosphate isomerase: pgi.
- alpha-D-Glucose 6-phosphate <=> beta-D-Fructose 6-phosphate (R02740, EC 5.3.1.9). Catalysed by glucose-6-phosphate isomerase: pgi.
- D-Fructose 6-phosphate <=> D-Fructose 1,6-bisphosphate. Diphosphate + D-Fructose 6-phosphate <=> Orthophosphate + D-Fructose 1,6-bisphosphate (R00764, EC 2.7.1.90). Catalysed by ATP-dependent phosphofructokinase / diphosphate-dependent phosphofructokinase: OUQ99_08595.
- Pyruvate <=> Phosphoenolpyruvate. ATP + Pyruvate + Orthophosphate <=> AMP + Phosphoenolpyruvate + Diphosphate (R00206, EC 2.7.9.1). Catalysed by pyruvate, orthophosphate dikinase: OUQ99_16665, ppdK (OUQ99_23465).
- Acetate => Acetyl-CoA. ATP + Acetate + CoA <=> AMP + Diphosphate + Acetyl-CoA (R00235, EC 6.2.1.1). Catalysed by acetyl-CoA synthetase: acs (OUQ99_00755), OUQ99_14270, OUQ99_21460, OUQ99_25055.
- Acetaldehyde <=> Acetate. Acetaldehyde + NAD+ + H2O <=> Acetate + NADH + H+ (R00710, EC 1.2.1.3). Catalysed by aldehyde dehydrogenase (NAD+): OUQ99_06785, OUQ99_08025, OUQ99_15795.
- Acetaldehyde <=> Acetate. Acetaldehyde + NADP+ + H2O <=> Acetate + NADPH + H+ (R00711, EC 1.2.1.-). Catalysed by aldehyde dehydrogenase: OUQ99_28940.
- Ethanol <=> Acetaldehyde. Ethanol + NADP+ <=> Acetaldehyde + NADPH + H+ (R00746, EC 1.1.1.2). Catalysed by alcohol dehydrogenase (NADP+): OUQ99_17910, OUQ99_19180.
- Ethanol <=> Acetaldehyde. Ethanol + NAD+ <=> Acetaldehyde + NADH + H+ (R00754, EC 1.1.1.1). Catalysed by S-(hydroxymethyl)glutathione dehydrogenase / alcohol dehydrogenase: OUQ99_16000; alcohol dehydrogenase, propanol-preferring: OUQ99_21245.
- D-Glucose => alpha-D-Glucose 6-phosphate. Protein N(pi)-phospho-L-histidine + D-Glucose <=> Protein histidine + alpha-D-Glucose 6-phosphate (R02738, EC 2.7.1.199). Catalysed by sugar PTS system EIIA component: OUQ99_05415.
- Salicin => Salicin 6-phosphate. Protein N(pi)-phospho-L-histidine + Salicin <=> Protein histidine + Salicin 6-phosphate (R04394, EC 2.7.1.-). Catalysed by sugar PTS system EIIA component: OUQ99_05415.
- Arbutin => Arbutin 6-phosphate. Protein N(pi)-phospho-L-histidine + Arbutin <=> Protein histidine + Arbutin 6-phosphate (R05132, EC 2.7.1.-). Catalysed by sugar PTS system EIIA component: OUQ99_05415.

Name of this pathway: Glycolysis / Gluconeogenesis - Streptomonospora nanhaiensis
KEGG pathway snah00010
Class: Metabolism > Carbohydrate metabolism

Modules complete in this genome
- Glycolysis, core module involving three-carbon compounds (M00002)
- Gluconeogenesis, oxaloacetate => fructose-6P (M00003)
- Glycolysis (Embden-Meyerhof pathway), glucose => pyruvate (M00001)
- Pyruvate oxidation, pyruvate => acetyl-CoA (M00307)
